Pathway: Folate transport and metabolism - Hirundo rustica (Barn swallow)
KEGG pathway hrt04981
Organism: Hirundo rustica (Barn swallow) (Eukaryotes > Animals > Birds > Passeriformes)
The steps and any description are KEGG's general ones. This genome's genes are matched to them by orthology.
Class: Organismal Systems > Digestive system

## Genes
- DHFR (120765227): dihydrofolate reductase [K00287; EC 1.5.1.3]
- MTHFD1 (120754302): methylenetetrahydrofolate dehydrogenase (NADP+) / methenyltetrahydrofolate cyclohydrolase / formyltetrahydrofolate synthetase [K00288; EC 1.5.1.5, 3.5.4.9, 6.3.4.3]
- 120765162: betaine-homocysteine S-methyltransferase [K00544; EC 2.1.1.5]
- MTR (120750179): 5-methyltetrahydrofolate--homocysteine methyltransferase [K00548; EC 2.1.1.13]
- TYMS (120753823): thymidylate synthase isoform X1 [K00560; EC 2.1.1.45]
- SHMT1 (120759528): serine hydroxymethyltransferase, cytosolic [K00600; EC 2.1.2.1]
- FPGS (120761778): folylpolyglutamate synthase [K01930; EC 6.3.2.17]
- MTHFS (120758769): 5-formyltetrahydrofolate cyclo-ligase [K01934; EC 6.3.3.2]
- 131378459: solute carrier organic anion transporter family, member 1B [K05043]
- ABCC1 (120759731): multidrug resistance-associated protein 1 isoform X1 [K05665; EC 7.6.2.3]
- ABCC2 (120755720): ATP-binding cassette sub-family C member 2 [K05666]
- ABCC3 (120760972): ATP-binding cassette sub-family C member 3 isoform X1 [K05667]
- ABCC5 (120757218): ATP-binding cassette sub-family C member 5 isoform X3 [K05668]
- ABCC4 (120748867): ATP-binding cassette sub-family C member 4 isoform X1 [K05673]
- ABCG2 (120752872): broad substrate specificity ATP-binding cassette transporter ABCG2 [K05681]
- 120756120: broad substrate specificity ATP-binding cassette transporter ABCG2-like [K05681]
- SLCO2B1 (120749130): solute carrier organic anion transporter family, member 2B [K14352]
- 120748587: putative N-acetylated-alpha-linked acidic dipeptidase isoform X1 [K14592; EC 3.4.17.21]
- SLC19A1 (120755062): solute carrier family 19 (folate transporter), member 1 [K14609]
- SLC46A1 (120761385): MFS transporter, PCFT/HCP family, solute carrier family 46 (folate transporter), member 1 [K14613]
- MTHFR (120762427): methylenetetrahydrofolate reductase (NADPH) [K25004; EC 1.5.1.53]
